KBase model GCF_000828715.1: Lysine biosynthesis
Organism: Winogradskyella sp. PG-2
9 reactions and 6 genes.
The model file names no subsystems; reactions are grouped by the subsystem or pathway that their identifiers have in BiGG, VMH, KEGG or MetaCyc, so a group may be only a fragment of its pathway.

- H2O + NADP + Saccharopine ⇌ NADPH + L-Glutamate + H+ + 2-Aminoadipate 6-semialdehyde in the cytosol. N6-(L-1,3-Dicarboxypropyl)-L-lysine:NADP+ oxidoreductase (EC 1.5.1.10), encoded by WPG_RS08120.
- H2O + N-acetyl-LL-2,6-diaminopimelate ⇌ Acetate + LL-2,6-Diaminopimelate in the cytosol. N6-Acetyl-LL-2,6-diaminoheptanedioate amidohydrolase (EC 3.5.1.47), encoded by WPG_RS10475.
- LL-2,6-Diaminopimelate ⇌ meso-2,6-Diaminopimelate in the cytosol. LL-2,6-Diaminoheptanedioate 2-epimerase (EC 5.1.1.7), encoded by WPG_RS00045.
- ATP + meso-2,6-Diaminopimelate + UDP-N-acetylmuramoyl-L-alanyl-D-glutamate → ADP + Phosphate + H+ + UDP-N-acetylmuramoyl-L-alanyl-D-gamma-glutamyl-meso-2-6-diaminopimelate in the cytosol. UDP-N-acetylmuramoyl-L-alanyl-D-glutamate:(L)-meso-2,6-diaminoheptanedioate gamma-ligase (ADP-forming) (EC 6.3.2.13), encoded by WPG_RS09440.
- ATP + Ala-Ala + UDP-N-acetylmuramoyl-L-alanyl-D-gamma-glutamyl-meso-2-6-diaminopimelate → ADP + Phosphate + H+ + UDP-N-acetylmuramoyl-L-alanyl-D-glutamyl-6-carboxy-L-lysyl-D-alanyl- D-alanine in the cytosol. UDP-N-acetylmuramoyl-L-alanyl-D-glutamyl-meso-2,6-diaminoheptanedioate:D-alanyl-D-alanine ligase(ADP-forming) (EC 6.3.2.10, 6.3.2.15), no gene assigned.
- H+ + meso-2,6-Diaminopimelate → CO2 + L-Lysine in the cytosol. meso-2,6-diaminoheptanedioate carboxy-lyase (L-lysine-forming) (EC 4.1.1.20), encoded by WPG_RS01560.
- L-2-Amino-6-oxopimelate → H2O + H+ + tetrahydrodipicolinate in the cytosol. rxn03012 (EC 3.5.99.-), no gene assigned.
- CoA + N-Succinyl-L-2-amino-6-oxopimelate → H2O + Succinyl-CoA + tetrahydrodipicolinate in the cytosol. Succinyl-CoA:2,3,4,5-tetrahydropyridine-2,6-dicarboxylate N-succinyltransferase (EC 2.3.1.117), encoded by WPG_RS01410.
- NADPH + H+ + Dihydrodipicolinate → NADP + tetrahydrodipicolinate in the cytosol. 2,3,4,5-Tetrahydrodipicolinate:NADP+ oxidoreductase (EC 1.3.1.26), no gene assigned.

Genes: WPG_RS08120, WPG_RS00045, WPG_RS10475, WPG_RS09440, WPG_RS01560, WPG_RS01410